# RXFP3
Organism: Canis lupus familiaris

Ligands in cell-cell communication lists:
- INSL3 (Insulin-like 3): listed by ConnectomeDB2025; inferred from the human pair; PMID 16411781
- RLN2: listed by ConnectomeDB2025; inferred from the human pair; PMID 16411781, 24641548
- RLN3: listed by ConnectomeDB2025; inferred from the human pair; PMID 15367576, 16411781